Organism: Lolium perenne
Source: MapMan bin assignment (PLAZA 5.0)

TORC complex (3):
V3.Lp_chr1_0G13938, V3.Lp_chr3_0G15342, V3.Lp_chr5_0G8880

Kinase substrates (5):
V3.Lp_chr1_0G13722, V3.Lp_chr2_0G3162, V3.Lp_chr4_0G21008, V3.Lp_chr4_0G29604, V3.Lp_chr7_0.1G7678

Protein kinase (2):
V3.Lp_chr2_0G20578, V3.Lp_chr6_0G14108

MapMan bin: Multi-process regulation > TOR (Target Of Rapamycin) signalling
Identifier: 27.10
Parent bin: Multi-process regulation
Child terms with annotated genes: Multi-process regulation > TOR (Target Of Rapamycin) signalling > TORC complex (3); Multi-process regulation > TOR (Target Of Rapamycin) signalling > TOR kinase substrates (5); Multi-process regulation > TOR (Target Of Rapamycin) signalling > protein kinase (YAK1) (2)
